Lysine degradation - Alteromonas naphthalenivorans
KEGG pathway alt00310
Organism: Alteromonas naphthalenivorans (Prokaryotes > Bacteria > other Gammaproteobacteria > Alteromonas)
Genes are placed on KEGG's reference pathway by orthology. The organism may not use every step.
Class: Metabolism > Amino acid metabolism

Reactions:
  5-Oxopentanoate <=> Glutarate. 5-Oxopentanoate + NAD+ + H2O <=> Glutarate + NADH + H+ (R02401, EC 1.2.1.20). Catalysed by succinate-semialdehyde dehydrogenase / glutarate-semialdehyde dehydrogenase: ambt_21440.
  Crotonoyl-CoA => (S)-3-Hydroxybutanoyl-CoA. (S)-3-Hydroxybutanoyl-CoA <=> Crotonoyl-CoA + H2O (R03026, EC 4.2.1.17). Catalysed by 3-hydroxyacyl-CoA dehydrogenase / enoyl-CoA hydratase / 3-hydroxybutyryl-CoA epimerase: fadJ (ambt_12355); 3-hydroxyacyl-CoA dehydrogenase / enoyl-CoA hydratase / 3-hydroxybutyryl-CoA epimerase / enoyl-CoA isomerase: fadB (ambt_15565).
  (S)-3-Hydroxybutanoyl-CoA <=> Acetoacetyl-CoA. (S)-3-Hydroxybutanoyl-CoA + NAD+ <=> Acetoacetyl-CoA + NADH + H+ (R01975, EC 1.1.1.35). Catalysed by 3-hydroxyacyl-CoA dehydrogenase / enoyl-CoA hydratase / 3-hydroxybutyryl-CoA epimerase: fadJ; 3-hydroxyacyl-CoA dehydrogenase / enoyl-CoA hydratase / 3-hydroxybutyryl-CoA epimerase / enoyl-CoA isomerase: fadB.
  Acetoacetyl-CoA => Acetyl-CoA. 2 Acetyl-CoA <=> CoA + Acetoacetyl-CoA (R00238, EC 2.3.1.16, 2.3.1.9). Catalysed by acetyl-CoA C-acetyltransferase: ambt_10270, ambt_06580.
  L-Lysine <=> D-Lysine (R00460, EC 5.1.1.10). Catalysed by amino-acid racemase: ambt_21665.
  (R)-2-Hydroxyglutarate <=> 2-Oxoglutarate (R13036, EC 1.1.-.-). Catalysed by (R)-2-hydroxyglutarate dehydrogenase: ambt_09720.
  [Dihydrolipoyllysine-residue succinyltransferase] S-glutaryldihydrolipoyllysine => Glutaryl-CoA. Glutaryl-CoA + Enzyme N6-(dihydrolipoyl)lysine <=> CoA + [Dihydrolipoyllysine-residue succinyltransferase] S-glutaryldihydrolipoyllysine (R02571, EC 2.3.1.61). Catalysed by 2-oxoglutarate dehydrogenase E2 component (dihydrolipoamide succinyltransferase): ambt_07580.
  Enzyme N6-(dihydrolipoyl)lysine => Enzyme N6-(lipoyl)lysine. Enzyme N6-(dihydrolipoyl)lysine + NAD+ <=> Enzyme N6-(lipoyl)lysine + NADH + H+ (R07618, EC 1.8.1.4). Catalysed by dihydrolipoyl dehydrogenase: ambt_02325.
  D-Lysine <=> 6-Amino-2-oxohexanoate. D-Lysine + 2-Oxo acid <=> 6-Amino-2-oxohexanoate + D-Amino acid (R02851, EC 2.6.1.21). Catalysed by D-alanine transaminase: ambt_09200.
  4-Trimethylammoniobutanal => 4-Trimethylammoniobutanoate. 4-Trimethylammoniobutanal + NAD+ + H2O <=> 4-Trimethylammoniobutanoate + NADH + H+ (R03283, EC 1.2.1.3). Catalysed by aldehyde dehydrogenase (NAD+): ambt_15795.
  4-Trimethylammoniobutanoate => Carnitine. 4-Trimethylammoniobutanoate + 2-Oxoglutarate + Oxygen <=> Carnitine + Succinate + CO2 (R02397, EC 1.14.11.1). Catalysed by gamma-butyrobetaine dioxygenase: ambt_12790.

Compounds on the reference map, across all species:
Acetyl-CoA; Glycine; L-Lysine; 2-Oxoadipate; Acetoacetyl-CoA; L-Pipecolate; 5-Aminopentanoate; N6-(L-1,3-Dicarboxypropyl)-L-lysine; (S)-2,3,4,5-Tetrahydropyridine-2-carboxylate; Carnitine; Glutarate; Glutaryl-CoA; D-Lysine; Crotonoyl-CoA; L-2-Aminoadipate; 5-Aminopentanamide; N6-Hydroxy-L-lysine; (3S)-3,6-Diaminohexanoate; (S)-3-Hydroxybutanoyl-CoA; 4-Trimethylammoniobutanal; 4-Trimethylammoniobutanoate; (3S,5S)-3,5-Diaminohexanoate; Procollagen 5-hydroxy-L-lysine; (3S)-3-Hydroxy-N6,N6,N6-trimethyl-L-lysine; Cadaverine; Protein lysine; N6-Acetyl-L-lysine; 5-Acetamidopentanoate; 6-Amino-2-oxohexanoate; 5-Oxopentanoate; (S)-5-Amino-3-oxohexanoic acid; N6,N6,N6-Trimethyl-L-lysine; N6-Acetyl-N6-hydroxy-L-lysine; D-Lysopine; L-2-Aminoadipate 6-semialdehyde; Delta1-Piperideine-2-carboxylate; 5-(D-Galactosyloxy)-L-lysine-procollagen; (2R,5S)-2,5-Diaminohexanoate; Protein N6-methyl-L-lysine; Protein N6,N6-dimethyl-L-lysine; Protein N6,N6,N6-trimethyl-L-lysine; 6-Acetamido-2-oxohexanoate; Aerobactin; 2-Amino-5-oxohexanoate; [Dihydrolipoyllysine-residue succinyltransferase] S-glutaryldihydrolipoyllysine; Piperideine; N2-Citryl-N6-acetyl-N6-hydroxy-L-lysine
